Galactose metabolism in Oceanibacterium hippocampi

Class: Carbohydrate metabolism. Proteins placed by automatic annotation (unreviewed entries).

Member: UDP-glucose 4-epimerase (EC 5.1.3.2). Genes: galE (OCH7691_03143, A0A1Y5TPD9)
  UDP-alpha-D-glucose = UDP-alpha-D-galactose [RHEA:22168]
